Thiamine diphosphate biosynthesis in Flavobacterium haoranii

Class: Cofactor biosynthesis. Proteins placed by automatic annotation (unreviewed entries).

Sub-pathway: thiamine diphosphate from thiamine phosphate
Step 1 of 1: thiamine-phosphate kinase (EC 2.7.4.16). Genes: thiL (SAMN05444337_0680, A0A1M6DLQ5)
  thiamine phosphate + ATP = thiamine diphosphate + ADP [RHEA:15913]
